MapMan bin: Coenzyme metabolism > molybdenum cofactor biosynthesis > molybdopterin biosynthesis > molybdopterin synthase complex > sulfur carrier component CNX7
Species: Oryza sativa ssp. indica
Database: MapMan bin assignment (PLAZA 5.0)
Identifier: 7.1.2.2.2
Parent bin: Coenzyme metabolism > molybdenum cofactor biosynthesis > molybdopterin biosynthesis > molybdopterin synthase complex

Genes assigned to this bin (1):
- OsR498G0204117100.01
